Glycine biosynthesis in Bifidobacterium myosotis

Class: Amino-acid biosynthesis. Proteins placed by automatic annotation (unreviewed entries).

Sub-pathway: glycine from L-serine
Step 1 of 1: glycine hydroxymethyltransferase (EC 2.1.2.1). Genes: glyA (BMYO_1218, A0A261FKF1)
  (6R)-5,10-methylene-5,6,7,8-tetrahydrofolate + glycine + H2O = (6S)-5,6,7,8-tetrahydrofolate + L-serine [RHEA:15481]
